Archaella in Adlercreutzia equolifaciens DSM 19450

Genome GCF_000478885.1 (Actinomycetota); 1 of 14 orthologous groups present.

- ArlK, Pre-archaellin peptidase ArlK/FlaK/PibD, includes N-terminal A24 peptidase domain (COG6082): AEQU_RS00130 (WP_022738069.1, 219 aa)
Not found in this genome: ArlA (COG1681), ArlJ (COG1955), ArlH (COG2874), ArlD (COG3351), ArlC (COG3352), ArlF (COG3353), ArlG (COG3354), AbfR1 (COG3355), ArnR (COG4742), ArlX (COG6090), CheF (COG2469), EarA (COG3373), TbsP (COG6084)
